Riboflavin biosynthesis in Priestia aryabhattai

Class: Cofactor biosynthesis. Proteins placed by automatic annotation (unreviewed entries).

Sub-pathway: 2-hydroxy-3-oxobutyl phosphate from D-ribulose 5-phosphate
Step 1 of 1: 3,4-dihydroxy-2-butanone-4-phosphate synthase (EC 4.1.99.12); GTP cyclohydrolase II (EC 3.5.4.25). Genes: ribBA (HNP21_002662, A0A7W3NAR6)
  D-ribulose 5-phosphate = (2S)-2-hydroxy-3-oxobutyl phosphate + formate + H(+) [RHEA:18457]
  GTP + 4 H2O = 2,5-diamino-6-hydroxy-4-(5-phosphoribosylamino)-pyrimidine + formate + 2 phosphate + 3 H(+) [RHEA:23704]

Sub-pathway: 5-amino-6-(D-ribitylamino)uracil from GTP
Step 1 of 4: GTP cyclohydrolase II (EC 3.5.4.25). Genes: HNP21_001800 (A0A7W3N931)
  GTP + 4 H2O = 2,5-diamino-6-hydroxy-4-(5-phosphoribosylamino)-pyrimidine + formate + 2 phosphate + 3 H(+) [RHEA:23704]
Step 2 of 4: diaminohydroxyphosphoribosylaminopyrimidine deaminase (EC 3.5.4.26); 5-amino-6-(5-phosphoribosylamino)uracil reductase (EC 1.1.1.193). Genes: HNP21_001799 (A0A7W3N9B4)
  2,5-diamino-6-hydroxy-4-(5-phosphoribosylamino)-pyrimidine + H2O + H(+) = 5-amino-6-(5-phospho-D-ribosylamino)uracil + NH4(+) [RHEA:21868]
  5-amino-6-(5-phospho-D-ribitylamino)uracil + NADP(+) = 5-amino-6-(5-phospho-D-ribosylamino)uracil + NADPH + H(+) [RHEA:17845]

Sub-pathway: riboflavin from 2-hydroxy-3-oxobutyl phosphate and 5-amino-6-(D-ribitylamino)uracil
Step 1 of 2: 6,7-dimethyl-8-ribityllumazine synthase (EC 2.5.1.78). Genes: ribH (HNP21_002663, A0A0J6PNT1)
  (2S)-2-hydroxy-3-oxobutyl phosphate + 5-amino-6-(D-ribitylamino)uracil = 6,7-dimethyl-8-(1-D-ribityl)lumazine + phosphate + 2 H2O + H(+) [RHEA:26152]
